# Predicted complex FN3K-GMFB-GMFG-PRUNE1
Organism: Homo sapiens
Complex Portal accession: CPX-21482

Components:
GMFG (Glia maturation factor gamma, UniProt O60234)
GMFB (Glia maturation factor beta, UniProt P60983)
PRUNE1 (Exopolyphosphatase PRUNE1, UniProt Q86TP1)
FN3K (Fructosamine-3-kinase, UniProt Q9H479)

hu.MAP: huMAP3_12597.1
Evidence: machine learning method evidence used in automatic assertion (ECO:0008004)